Organism: Eleftheria terrae P9846-PB, genome GCF_030419005.1 (Betaproteobacteria); 10 of 18 orthologous groups of one pathway present.

- Glk, Glucokinase (COG0837; EC 2.7.1.2): N7L95_RS00720 (WP_301257906.1, 648 aa), N7L95_RS00760 (WP_301257914.1, 324 aa), N7L95_RS14615 (WP_301255979.1, 331 aa)
  D-glucose + ATP = D-glucose 6-phosphate + ADP + H(+)
- Pgi, Glucose-6-phosphate isomerase (COG0166; EC 5.3.1.9): N7L95_RS19345 (WP_301256885.1, 532 aa)
  alpha-D-glucose 6-phosphate = beta-D-fructose 6-phosphate
- RbsK, 6-phosphofructokinase, ribokinase family (COG0524; EC 2.7.1.11): N7L95_RS00380 (WP_301257843.1, 308 aa), N7L95_RS05260 (WP_301258769.1, 312 aa), N7L95_RS15875 (WP_301256230.1, 647 aa), N7L95_RS19780 (WP_301256964.1, 303 aa), N7L95_RS20895 (WP_301257173.1, 315 aa)
  beta-D-fructose 6-phosphate + ATP = beta-D-fructose 1,6-bisphosphate + ADP + H(+)
- Fba, Fructose bisphosphate aldolase, class II (COG0191; EC 4.1.2.13): N7L95_RS19130 (WP_301256844.1, 359 aa)
  beta-D-fructose 1,6-bisphosphate = D-glyceraldehyde 3-phosphate + dihydroxyacetone phosphate
- TpiA, Triosephosphate isomerase (COG0149; EC 5.3.1.1): N7L95_RS23215 (WP_301257612.1, 246 aa)
  D-glyceraldehyde 3-phosphate = dihydroxyacetone phosphate
- GapA, Glyceraldehyde-3-phosphate dehydrogenase (COG0057; EC 1.2.1.12): N7L95_RS13945 (WP_301255850.1, 336 aa)
  D-glyceraldehyde 3-phosphate + phosphate + NAD(+) = (2R)-3-phospho-glyceroyl phosphate + NADH + H(+)
- Pgk, 3-phosphoglycerate kinase (COG0126; EC 2.7.2.3): N7L95_RS19145 (WP_301256847.1, 397 aa)
  (2R)-3-phosphoglycerate + ATP = (2R)-3-phospho-glyceroyl phosphate + ADP
- GpmA, Phosphoglycerate mutase, BPG-dependent (COG0588; EC 5.4.2.11): N7L95_RS19945 (WP_301256995.1, 247 aa)
  (2R)-2-phosphoglycerate = (2R)-3-phosphoglycerate
- Eno, Enolase (COG0148; EC 4.2.1.11): N7L95_RS06290 (WP_301258964.1, 427 aa)
  (2R)-2-phosphoglycerate = phosphoenolpyruvate + H2O
- PykF, Pyruvate kinase (COG0469; EC 2.7.1.40): N7L95_RS11900 (WP_301260020.1, 470 aa), N7L95_RS19140 (WP_301256846.1, 477 aa)
  pyruvate + ATP = phosphoenolpyruvate + ADP + H(+)
Not found in this genome: Hxk (COG5026), OxdD (COG2140), PfkA (COG0205), Pfk2 (COG4809), Fba1 (COG3588), FbaB (COG1830), GpmI (COG0696), ApgM (COG3635)

Pathway or system: Glycolysis.
